Organism: Leptospira alstonii serovar Pingchang str. 80-412. Proteins placed by automatic annotation (unreviewed entries).

Member: D-alanine--D-alanine ligase (EC 6.3.2.4). Genes: ddl (LEP1GSC193_2176, T0H7L1)
  2 D-alanine + ATP = D-alanyl-D-alanine + ADP + phosphate + H(+) [RHEA:11224]
Member: UDP-N-acetylmuramate dehydrogenase (EC 1.3.1.98). Genes: murB (LEP1GSC193_1193, T0HFF8)
  UDP-N-acetyl-alpha-D-muramate + NADP(+) = UDP-N-acetyl-3-O-(1-carboxyvinyl)-alpha-D-glucosamine + NADPH + H(+) [RHEA:12248]
Member: glutamate racemase (EC 5.1.1.3). Genes: murI (LEP1GSC193_2743, T0H0U3)
  L-glutamate = D-glutamate [RHEA:12813]
Member: UDP-N-acetylmuramoyl-L-alanine--D-glutamate ligase (EC 6.3.2.9). Genes: murD (LEP1GSC193_3799, T0H547)
  UDP-N-acetyl-alpha-D-muramoyl-L-alanine + D-glutamate + ATP = UDP-N-acetyl-alpha-D-muramoyl-L-alanyl-D-glutamate + ADP + phosphate + H(+) [RHEA:16429]
Member: UDP-N-acetylglucosamine 1-carboxyvinyltransferase (EC 2.5.1.7). Genes: murA (LEP1GSC193_3290, T0FS69)
  phosphoenolpyruvate + UDP-N-acetyl-alpha-D-glucosamine = UDP-N-acetyl-3-O-(1-carboxyvinyl)-alpha-D-glucosamine + phosphate [RHEA:18681]
Member: UDP-N-acetylmuramoyl-L-alanyl-D-glutamate--2,6-diaminopimelate ligase (EC 6.3.2.13). Genes: murE (LEP1GSC193_1413, T0HDN5)
  UDP-N-acetyl-alpha-D-muramoyl-L-alanyl-D-glutamate + meso-2,6-diaminopimelate + ATP = UDP-N-acetyl-alpha-D-muramoyl-L-alanyl-gamma-D-glutamyl-meso-2,6-diaminopimelate + ADP + phosphate + H(+) [RHEA:23676]
Member: UDP-N-acetylmuramoyl-tripeptide--D-alanyl-D-alanine ligase (EC 6.3.2.10). Genes: murF (LEP1GSC193_0219, T0FML6)
  D-alanyl-D-alanine + UDP-N-acetyl-alpha-D-muramoyl-L-alanyl-gamma-D-glutamyl-meso-2,6-diaminopimelate + ATP = UDP-N-acetyl-alpha-D-muramoyl-L-alanyl-gamma-D-glutamyl-meso-2,6-diaminopimeloyl-D-alanyl-D-alanine + ADP + phosphate + H(+) [RHEA:28374]
Member: phospho-N-acetylmuramoyl-pentapeptide-transferase (EC 2.7.8.13). Genes: mraY (LEP1GSC193_1414, T0G6R4)
  UDP-N-acetyl-alpha-D-muramoyl-L-alanyl-gamma-D-glutamyl-meso-2,6-diaminopimeloyl-D-alanyl-D-alanine + di-trans,octa-cis-undecaprenyl phosphate = di-trans,octa-cis-undecaprenyl diphospho-N-acetyl-alpha-D-muramoyl-L-alanyl-D-glutamyl-meso-2,6-diaminopimeloyl-D-alanyl-D-alanine + UMP [RHEA:28386]
Member: undecaprenyldiphospho-muramoylpentapeptide beta-N-acetylglucosaminyltransferase (EC 2.4.1.227). Genes: murG (LEP1GSC193_1416, T0G4Z8)
  di-trans,octa-cis-undecaprenyl diphospho-N-acetyl-alpha-D-muramoyl-L-alanyl-D-glutamyl-meso-2,6-diaminopimeloyl-D-alanyl-D-alanine + UDP-N-acetyl-alpha-D-glucosamine = di-trans,octa-cis-undecaprenyl diphospho-[N-acetyl-alpha-D-glucosaminyl-(1->4)]-N-acetyl-alpha-D-muramoyl-L-alanyl-D-glutamyl-meso-2,6-diaminopimeloyl-D-alanyl-D-alanine + UDP + H(+) [RHEA:31227]
Other members. Genes: mviN (LEP1GSC193_4196, T0FUW4)

Pathway: peptidoglycan biosynthesis (cell wall biogenesis) in Leptospira alstonii serovar Pingchang str. 80-412.
